# Polycomb repressive complex - Temnothorax americanus
KEGG pathway tame03083
Organism: Temnothorax americanus (Eukaryotes > Animals > Insects > Hymenoptera)
Derived from the reference map by orthology, which does not show that the pathway is active here.
Only part of this genome's gene assignments is listed here.
Class: Genetic Information Processing > Chromosome

[Genes]
Skpa (143901396): S-phase kinase-associated protein 1 [K03094]
Ckiibeta (143900435): casein kinase II subunit beta [K03115]
Max (143897818): Max protein [K04453]
143899009: E1A/CREB-binding protein [K04498; EC 2.3.1.48]
Dp (143894407): transcription factor Dp-1 [K04683]
143895038: histone deacetylase 1/2 [K06067; EC 3.5.1.98]
Hdac1 (143904006): histone deacetylase 1/2 [K06067; EC 3.5.1.98]
Eff (143904247): ubiquitin-conjugating enzyme E2 D [K06689; EC 2.3.2.23]
143907941: transcription factor YY [K09201]
Foxk (143897352): forkhead box protein K [K09404]
Sce (143896238): E3 ubiquitin-protein ligase RNF1/2 [K10695; EC 2.3.2.27]
Caf1-55 (143898468): histone-binding protein RBBP4 [K10752]
E(z) (143907433): [histone H3]-lysine27 N-trimethyltransferase EZH2 [K11430; EC 2.1.1.356]
143896976: chromobox protein 8 [K11455]
143906860: polycomb protein EED [K11462]
Rybp (143908136): YY1-associated factor 2 [K11468]
Asx (143900422): additional sex combs-like protein [K11471]
Jarid2 (143894818): protein Jumonji [K11478]
Aurb (143894921): aurora kinase B [K11479; EC 2.7.11.1]
Pcl (143900131): metal regulatory transcription factor 2 [K11485]
Wap (143905280): DDB1- and CUL4-associated factor 7 [K11805]
Usp7 (143898114): ubiquitin carboxyl-terminal hydrolase 7 [K11838; EC 3.4.19.12]
Usp16-45 (143897678): ubiquitin carboxyl-terminal hydrolase 16/45 [K11844; EC 3.4.19.12]
Wds (143901722): COMPASS component SWD3 [K14963]
Hcf (143906032): host cell factor 1 [K14966]
143905197: methyl-CpG-binding domain protein 5 [K23219]
